Pathway: Monobactam biosynthesis - Thiohalobacter sp. COW1
KEGG pathway thic00261
Organism: Thiohalobacter sp. COW1 (Prokaryotes > Bacteria > other Gammaproteobacteria > Thiohalobacter)
Genes are placed on KEGG's reference pathway by orthology. The organism may not use every step.
Only part of this genome's gene assignments is listed here.
Class: Metabolism > Biosynthesis of other secondary metabolites

Monobactams are beta-lactam antibiotics containing a monocyclic beta-lactam nucleus, which is structurally different from penicillin and cephalosporin core structures with another fused ring. This diagram shows biosynthesis of nocardicin A, a naturally occurring monobactam, via the pentapeptide formed by condensation of L-4-hydroxyphenylglycine (L-pHPG), L-arginine and L-serine. Other naturally occurring monobactams are also shown but the biosynthetic pathway is not yet fully characterized. Sulfazecin and other 3-aminomonobactamic acid derivatives are derived from serine or threonine, and tabtoxinine-beta-lactam is a phytotoxin. Aztreonam, a synthetic monobactam originally isolated as SQ 26,180 from Chromobacterium violaceum, is the first clinically used monobactam.

Reactions:
* L-Aspartate => 4-Phospho-L-aspartate. ATP + L-Aspartate <=> ADP + 4-Phospho-L-aspartate (R00480, EC 2.7.2.4). Catalysed by aspartate kinase: lysC (TspCOW1_01440).
* Sulfate => Adenylyl sulfate. ATP + Sulfate <=> Diphosphate + Adenylyl sulfate (R00529, EC 2.7.7.4). Catalysed by sulfate adenylyltransferase: sat (TspCOW1_07740), sopT (TspCOW1_21290).
* Pyruvate + L-Aspartate 4-semialdehyde => (2S,4S)-4-Hydroxy-2,3,4,5-tetrahydrodipicolinate. L-Aspartate 4-semialdehyde + Pyruvate <=> (2S,4S)-4-Hydroxy-2,3,4,5-tetrahydrodipicolinate + H2O (R10147, EC 4.3.3.7). Catalysed by 4-hydroxy-tetrahydrodipicolinate synthase: dapA (TspCOW1_14920).
* (2S,4S)-4-Hydroxy-2,3,4,5-tetrahydrodipicolinate => 2,3,4,5-Tetrahydrodipicolinate. 2,3,4,5-Tetrahydrodipicolinate + NAD+ + H2O <=> (2S,4S)-4-Hydroxy-2,3,4,5-tetrahydrodipicolinate + NADH + H+ (R04198, EC 1.17.1.8). Catalysed by 4-hydroxy-tetrahydrodipicolinate reductase: dapB (TspCOW1_09650).
* (2S,4S)-4-Hydroxy-2,3,4,5-tetrahydrodipicolinate => 2,3,4,5-Tetrahydrodipicolinate. 2,3,4,5-Tetrahydrodipicolinate + NADP+ + H2O <=> (2S,4S)-4-Hydroxy-2,3,4,5-tetrahydrodipicolinate + NADPH + H+ (R04199, EC 1.17.1.8). Catalysed by 4-hydroxy-tetrahydrodipicolinate reductase: dapB.

Other genes on the map:
* asd (TspCOW1_10900): aspartate-semialdehyde dehydrogenase [K00133; EC 1.2.1.11]
